# Neomycin, kanamycin and gentamicin biosynthesis - Volvox carteri f. nagariensis
KEGG pathway vcn00524
Organism: Volvox carteri f. nagariensis (Eukaryotes > Plants > Green algae > Chlorophyceae)
The steps and any description are KEGG's general ones. This genome's genes are matched to them by orthology.
Class: Metabolism > Biosynthesis of other secondary metabolites

## Reactions
D-Glucose => D-Glucose 6-phosphate. ATP + D-Glucose <=> ADP + D-Glucose 6-phosphate (R00299, EC 2.7.1.1, 2.7.1.2). Catalysed by hexokinase: hxk1 (VOLCADRAFT_67129); glucokinase: VOLCADRAFT_106775.
